Mureine biosynthesis in Modestobacter marinus BC501

Genome GCF_000306785.1 (Actinomycetota); 11 of 11 orthologous groups present.

- MurA, UDP-N-acetylglucosamine enolpyruvyl transferase (COG0766; EC 2.5.1.7): MODMU_RS10045 (WP_014740117.1, 514 aa), MODMU_RS21430 (WP_231851697.1, 426 aa)
  phosphoenolpyruvate + UDP-N-acetyl-alpha-D-glucosamine = UDP-N-acetyl-3-O-(1-carboxyvinyl)-alpha-D-glucosamine + phosphate
- MurB, UDP-N-acetylmuramate dehydrogenase (COG0812; 1.3.1.98): MODMU_RS23810 (WP_014742956.1, 344 aa)
  UDP-N-acetyl-alpha-D-muramate + NADP(+) = UDP-N-acetyl-3-O-(1-carboxyvinyl)-alpha-D-glucosamine + NADPH + H(+)
- MurC, UDP-N-acetylmuramate-alanine ligase (COG0773; EC 6.3.2.8): MODMU_RS16475 (WP_014741450.1, 490 aa)
  UDP-N-acetyl-alpha-D-muramate + L-alanine + ATP = UDP-N-acetyl-alpha-D-muramoyl-L-alanine + ADP + phosphate + H(+)
- MurD, UDP-N-acetylmuramoylalanine-D-glutamate ligase (COG0771; EC 6.3.2.9): MODMU_RS16490 (WP_014741453.1, 467 aa)
  UDP-N-acetyl-alpha-D-muramoyl-L-alanine + D-glutamate + ATP = UDP-N-acetyl-alpha-D-muramoyl-L-alanyl-D-glutamate + ADP + phosphate + H(+)
- MurE, UDP-N-acetylmuramyl tripeptide synthase (COG0769; EC 6.3.2.13): MODMU_RS15640 (WP_014741279.1, 505 aa), MODMU_RS16505 (WP_014741456.1, 521 aa)
  UDP-N-acetyl-alpha-D-muramoyl-L-alanyl-D-glutamate + meso-2,6-diaminopimelate + ATP = UDP-N-acetyl-alpha-D-muramoyl-L-alanyl-gamma-D-glutamyl-meso-2,6-diaminopimelate + ADP + phosphate + H(+)
- MurF, UDP-N-acetylmuramyl pentapeptide synthase (COG0770; EC 6.3.2.10): MODMU_RS16500 (WP_014741455.1, 475 aa)
  UDP-N-acetyl-alpha-D-muramoyl-L-alanyl-gamma-D-glutamyl-L-lysine + D-alanyl-D-alanine + ATP = UDP-N-acetyl-alpha-D-muramoyl-L-alanyl-gamma-D-glutamyl-L-lysyl-D-alanyl-D-alanine + ADP + phosphate + H(+)
- Rfe, UDP-N-acetylmuramyl pentapeptide phosphotransferase/UDP-N-acetylglucosamine-1-phosphate transferase (COG0472; EC 2.7.8.13): MODMU_RS16495 (WP_014741454.1, 359 aa), MODMU_RS21495 (WP_014742493.1, 423 aa)
  UDP-N-acetyl-alpha-D-muramoyl-L-alanyl-gamma-D-glutamyl-L-lysyl-D-alanyl-D-alanine + di-trans,octa-cis-undecaprenyl phosphate = Mur2Ac(oyl-L-Ala-gamma-D-Glu-L-Lys-D-Ala-D-Ala)-di-trans,octa-cis-undecaprenyl diphosphate + UMP
- MurG, UDP-N-acetylglucosamine:LPS N-acetylglucosamine transferase (COG0707; EC 2.4.1.227): MODMU_RS02130 (WP_014738510.1, 315 aa), MODMU_RS16480 (WP_231851651.1, 370 aa)
  Mur2Ac(oyl-L-Ala-gamma-D-Glu-L-Lys-D-Ala-D-Ala)-di-trans,octa-cis-undecaprenyl diphosphate + UDP-N-acetyl-alpha-D-glucosamine = beta-D-GlcNAc-(1->4)-Mur2Ac(oyl-L-Ala-gamma-D-Glu-L-Lys-D-Ala-D-Ala)-di-trans,octa-cis-undecaprenyl diphosphate + UDP + H(+)
- MurI, Glutamate racemase (COG0796; EC 5.1.1.3): MODMU_RS06710 (WP_014739447.1, 272 aa)
  L-glutamate = D-glutamate
- DdlA, D-alanine-D-alanine ligase (COG1181; EC 6.3.2.4): MODMU_RS21015 (WP_014742401.1, 373 aa), MODMU_RS26480 (WP_014743511.1, 332 aa)
  2 D-alanine + ATP = D-alanyl-D-alanine + ADP + phosphate + H(+)
- Alr, Alanine racemase (COG0787; EC 5.1.1.1): MODMU_RS23070 (WP_014742811.1, 383 aa)
  L-alanine = D-alanine
